Pathway: Arginine and proline metabolism - Bufo bufo (common toad)
KEGG pathway bbuf00330
Organism: Bufo bufo (common toad) (Eukaryotes > Animals > Amphibians > Anura)
The steps and any description are KEGG's general ones. This genome's genes are matched to them by orthology.
Class: Metabolism > Amino acid metabolism

[Proline metabolism (module M00972, complete in this genome)]
(1) L-Ornithine <=> L-Glutamate 5-semialdehyde. L-Ornithine + 2-Oxoglutarate <=> L-Glutamate 5-semialdehyde + L-Glutamate (R00667, EC 2.6.1.13). Catalysed by ornithine--oxo-acid transaminase: OAT (121006109).
(2) L-Glutamate 5-semialdehyde <=> (S)-1-Pyrroline-5-carboxylate. L-Glutamate 5-semialdehyde <=> (S)-1-Pyrroline-5-carboxylate + H2O (R03314). Non-enzymatic.
(3) (S)-1-Pyrroline-5-carboxylate <=> L-Proline. L-Proline + NAD+ <=> (S)-1-Pyrroline-5-carboxylate + NADH + H+ (R01248, EC 1.5.1.2). Catalysed by pyrroline-5-carboxylate reductase: PYCR3 (121001541), PYCR1 (121003233). Alternatively: L-Proline + NADP+ <=> (S)-1-Pyrroline-5-carboxylate + NADPH + H+ (R01251, EC 1.5.1.2). Catalysed by pyrroline-5-carboxylate reductase: PYCR3, PYCR1.
(4) L-Proline => (S)-1-Pyrroline-5-carboxylate. L-Proline + Quinone <=> (S)-1-Pyrroline-5-carboxylate + Hydroquinone (R01253, EC 1.5.5.2). Catalysed by proline dehydrogenase: 120988810.

[Creatine pathway (module M00047, complete in this genome)]
(1) L-Arginine <=> Guanidinoacetate. L-Arginine + Glycine <=> L-Ornithine + Guanidinoacetate (R00565, EC 2.1.4.1). Catalysed by glycine amidinotransferase: 120985854, 120985861.
(2) Guanidinoacetate => Creatine. S-Adenosyl-L-methionine + Guanidinoacetate <=> S-Adenosyl-L-homocysteine + Creatine (R01883, EC 2.1.1.2). Catalysed by guanidinoacetate N-methyltransferase: GAMT (120989441).
(3) Creatine => Phosphocreatine. ATP + Creatine <=> ADP + Phosphocreatine (R01881, EC 2.7.3.2). Catalysed by creatine kinase: CKB (120981705), CKMT1A (120985889); creatine kinase M-type: CKM (120984654).
(4) Phosphocreatine => Creatinine. Phosphocreatine <=> Creatinine + Orthophosphate (R07420). Non-enzymatic.

[Proline biosynthesis, glutamate => proline (module M00015, complete in this genome)]
(1) L-Glutamate => L-Glutamyl 5-phosphate. ATP + L-Glutamate <=> ADP + L-Glutamyl 5-phosphate (R00239, EC 2.7.2.11). Catalysed by delta-1-pyrroline-5-carboxylate synthetase: ALDH18A1 (121003836).
(2) L-Glutamyl 5-phosphate => L-Glutamate 5-semialdehyde. L-Glutamate 5-semialdehyde + Orthophosphate + NADP+ <=> L-Glutamyl 5-phosphate + NADPH + H+ (R03313, EC 1.2.1.41). Catalysed by delta-1-pyrroline-5-carboxylate synthetase: ALDH18A1.
(3) L-Glutamate 5-semialdehyde <=> (S)-1-Pyrroline-5-carboxylate. L-Glutamate 5-semialdehyde <=> (S)-1-Pyrroline-5-carboxylate + H2O (R03314). Non-enzymatic.
(4) (S)-1-Pyrroline-5-carboxylate <=> L-Proline. Reaction R01251 (PYCR3, PYCR1), as in step 3 of module M00972.

[Polyamine biosynthesis, arginine => ornithine => putrescine (module M00134, complete in this genome)]
(1) L-Arginine => L-Ornithine. L-Arginine + H2O <=> L-Ornithine + Urea (R00551, EC 3.5.3.1). Catalysed by arginase: ARG2 (120982007), ARG1 (120998493).
(2) L-Ornithine => Putrescine. L-Ornithine <=> Putrescine + CO2 (R00670, EC 4.1.1.17). Catalysed by ornithine decarboxylase: AZIN2 (120995417), 120997396, 120997397.

[GABA biosynthesis, eukaryotes, putrescine => GABA (module M00135, complete in this genome)]
(1) Putrescine => N-Acetylputrescine. Reaction R01156. No gene is listed for this step.
(2) N-Acetylputrescine => N4-Acetylaminobutanal. N-Acetylputrescine + H2O + Oxygen <=> N4-Acetylaminobutanal + Ammonia + Hydrogen peroxide (R04025, EC 1.4.3.4). Catalysed by monoamine oxidase: 120993689, 120994921, 120994922.
(3) N4-Acetylaminobutanal => 4-Acetamidobutanoate. N4-Acetylaminobutanal + NAD+ + H2O <=> 4-Acetamidobutanoate + NADH + H+ (R05050, EC 1.2.1.3). Catalysed by aldehyde dehydrogenase (NAD+): ALDH2 (120988567), ALDH1B1 (120991559), ALDH3A2 (120995465), ALDH16A1 (121001825); aldehyde dehydrogenase family 9 member A1: ALDH9A1 (120990494); aldehyde dehydrogenase family 7 member A1: ALDH7A1 (120988479).
(4) 4-Acetamidobutanoate => 4-Aminobutanoate. Reaction R01987. No gene is listed for this step.

[Polyamine biosynthesis, arginine => agmatine => putrescine => spermidine (module M00133, partly present)]
(1) L-Arginine => Agmatine. Reaction R00566. No gene is listed for this step.
(2) Agmatine => Putrescine. Reaction R01157. No gene is listed for this step.
(3) New starting compound: S-Adenosyl-L-methionine => S-Adenosylmethioninamine. S-Adenosyl-L-methionine + H+ <=> S-Adenosylmethioninamine + CO2 (R00178, EC 4.1.1.50). Catalysed by S-adenosylmethionine decarboxylase: AMD1 (120998265).
(4) S-Adenosylmethioninamine + Putrescine => Spermidine. S-Adenosylmethioninamine + Putrescine <=> 5'-Methylthioadenosine + Spermidine (R01920, EC 2.5.1.16). Catalysed by spermidine synthase: SRM (120999389).

[Further reactions]
- L-Glutamate 5-semialdehyde => L-Glutamate. L-Glutamate 5-semialdehyde + NADP+ + H2O <=> L-Glutamate + NADPH + H+ (R13148, EC 1.2.1.88). Catalysed by 1-pyrroline-5-carboxylate dehydrogenase: ALDH4A1 (120994530).
- L-Arginine => N(omega)-Hydroxyarginine. L-Arginine + Oxygen + NADPH + H+ <=> N(omega)-Hydroxyarginine + NADP+ + H2O (R00558, EC 1.14.13.39). Catalysed by nitric-oxide synthase, brain: NOS1 (120991402); nitric-oxide synthase, inducible: NOS2 (120994733); nitric-oxide synthase, endothelial: NOS3 (121000747).
- N(omega)-Hydroxyarginine => Nitric oxide. NADPH + 2 N(omega)-Hydroxyarginine + 2 Oxygen + H+ <=> NADP+ + 2 Nitric oxide + 2 L-Citrulline + 2 H2O (R00111, EC 1.14.13.39). Catalysed by nitric-oxide synthase, brain: NOS1; nitric-oxide synthase, inducible: NOS2; nitric-oxide synthase, endothelial: NOS3.
- 4-Guanidinobutanoate <=> 4-Aminobutanoate. 4-Guanidinobutanoate + H2O <=> 4-Aminobutanoate + Urea (R01990, EC 3.5.3.7). Catalysed by taurocyamine/4-guanidinobutanoate/3-guanidinopropanoate hydrolase: AGMAT (120994137).
- 4-Aminobutanoate => 4-Guanidinobutanoate. L-Arginine + 4-Aminobutanoate <=> L-Ornithine + 4-Guanidinobutanoate (R01989, EC 2.1.4.1). Catalysed by glycine amidinotransferase: 120985854, 120985861.
- 4-Aminobutanoate <=> Homocarnosine. ATP + L-Histidine + 4-Aminobutanoate <=> ADP + Orthophosphate + Homocarnosine (R01991, EC 6.3.2.11). Catalysed by carnosine synthase: CARNS1 (121003071).
- 4-Aminobutanoate => Homocarnosine. Homocarnosine + H2O <=> 4-Aminobutanoate + L-Histidine (R01992, EC 3.4.13.18, 3.4.13.20). Catalysed by beta-Ala-His dipeptidase: 121001433; cytosolic nonspecific dipeptidase: CNDP2 (121001372), 121002463.
- Putrescine => 4-Aminobutyraldehyde. Putrescine + Oxygen + H2O <=> 4-Aminobutyraldehyde + Ammonia + Hydrogen peroxide (R01151, EC 1.4.3.22). Catalysed by diamine oxidase: 121000742, 121000746.
- 4-Aminobutyraldehyde => 4-Aminobutanoate. 4-Aminobutyraldehyde + NADP+ + H2O <=> 4-Aminobutanoate + NADPH + H+ (R01986, EC 1.2.1.3). Catalysed by aldehyde dehydrogenase (NAD+): ALDH2, ALDH1B1, ALDH3A2, ALDH16A1; aldehyde dehydrogenase family 9 member A1: ALDH9A1; aldehyde dehydrogenase family 7 member A1: ALDH7A1.
- 4-Aminobutyraldehyde => 4-Aminobutanoate. 4-Aminobutyraldehyde + NAD+ + H2O <=> 4-Aminobutanoate + NADH + H+ (R02549, EC 1.2.1.3). Catalysed by aldehyde dehydrogenase (NAD+): ALDH2, ALDH1B1, ALDH3A2, ALDH16A1; aldehyde dehydrogenase family 9 member A1: ALDH9A1; aldehyde dehydrogenase family 7 member A1: ALDH7A1.
- Putrescine => N-Acetylputrescine. Acetyl-CoA + Putrescine <=> CoA + N-Acetylputrescine (R01154, EC 2.3.1.57). Catalysed by diamine N-acetyltransferase: SATL1 (120978216), 120986695, 120986696, SAT1 (120994822).
- S-Adenosylmethioninamine + Spermidine => Spermine. S-Adenosylmethioninamine + Spermidine <=> 5'-Methylthioadenosine + Spermine (R02869, EC 2.5.1.22). Catalysed by spermine synthase: SMS (120994832).
- Spermine => Spermidine. Spermine + Oxygen + H2O <=> Spermidine + 3-Aminopropanal + Hydrogen peroxide (R09076, EC 1.5.3.16). Catalysed by spermine oxidase: SMOX (120990471).
- L-Glutamate 5-semialdehyde => L-Glutamate. L-Glutamate 5-semialdehyde + NAD+ + H2O <=> L-Glutamate + NADH + H+ (R00245, EC 1.2.1.88). Catalysed by 1-pyrroline-5-carboxylate dehydrogenase: ALDH4A1.
- (S)-1-Pyrroline-5-carboxylate => L-Glutamate. (S)-1-Pyrroline-5-carboxylate + NAD+ + 2 H2O <=> L-Glutamate + NADH + H+ (R00707, EC 1.2.1.88). Catalysed by 1-pyrroline-5-carboxylate dehydrogenase: ALDH4A1.
- L-Proline => Hydroxyproline. L-Proline + 2-Oxoglutarate + Oxygen <=> Hydroxyproline + Succinate + CO2 (R01252, EC 1.14.11.2). Catalysed by prolyl 4-hydroxylase: P4HA2 (120977316), P4HA3 (120996549), P4HA1 (121003190).
- Hydroxyproline => L-1-Pyrroline-3-hydroxy-5-carboxylate. Hydroxyproline + Quinone <=> L-1-Pyrroline-3-hydroxy-5-carboxylate + Hydroquinone (R03295, EC 1.5.5.3). Catalysed by hydroxyproline dehydrogenase: PRODH2 (121007568).
- L-1-Pyrroline-3-hydroxy-5-carboxylate => Hydroxyproline. Hydroxyproline + NAD+ <=> L-1-Pyrroline-3-hydroxy-5-carboxylate + NADH + H+ (R03291, EC 1.5.1.2). Catalysed by pyrroline-5-carboxylate reductase: PYCR3, PYCR1.
- L-1-Pyrroline-3-hydroxy-5-carboxylate => Hydroxyproline. Hydroxyproline + NADP+ <=> L-1-Pyrroline-3-hydroxy-5-carboxylate + NADPH + H+ (R03293, EC 1.5.1.2). Catalysed by pyrroline-5-carboxylate reductase: PYCR3, PYCR1.
- L-4-Hydroxyglutamate semialdehyde => L-erythro-4-Hydroxyglutamate. L-erythro-4-Hydroxyglutamate + NADH + H+ <=> L-4-Hydroxyglutamate semialdehyde + NAD+ + H2O (R05051, EC 1.2.1.88). Catalysed by 1-pyrroline-5-carboxylate dehydrogenase: ALDH4A1.
- L-erythro-4-Hydroxyglutamate => (4R)-4-Hydroxy-2-oxoglutarate. L-erythro-4-Hydroxyglutamate + 2-Oxoglutarate <=> (4R)-4-Hydroxy-2-oxoglutarate + L-Glutamate (R05052, EC 2.6.1.1). Catalysed by aspartate aminotransferase, cytoplasmic: 120986342, GOT1 (121003055); aspartate aminotransferase, mitochondrial: GOT2 (120980742).
- (4R)-4-Hydroxy-2-oxoglutarate => Glyoxylate + Pyruvate. (4R)-4-Hydroxy-2-oxoglutarate <=> Pyruvate + Glyoxylate (R00471, EC 4.1.3.16). Catalysed by 4-hydroxy-2-oxoglutarate aldolase: HOGA1 (121004610).
- L-1-Pyrroline-3-hydroxy-5-carboxylate => L-erythro-4-Hydroxyglutamate. L-1-Pyrroline-3-hydroxy-5-carboxylate + NAD+ + 2 H2O <=> L-erythro-4-Hydroxyglutamate + NADH + H+ (R04444, EC 1.2.1.88). Catalysed by 1-pyrroline-5-carboxylate dehydrogenase: ALDH4A1.
- L-1-Pyrroline-3-hydroxy-5-carboxylate => L-erythro-4-Hydroxyglutamate. L-1-Pyrroline-3-hydroxy-5-carboxylate + NADP+ + 2 H2O <=> L-erythro-4-Hydroxyglutamate + NADPH + H+ (R04445, EC 1.2.1.88). Catalysed by 1-pyrroline-5-carboxylate dehydrogenase: ALDH4A1.
- D-Proline => 1-Pyrroline-2-carboxylate. D-Proline + Oxygen <=> 1-Pyrroline-2-carboxylate + Hydrogen peroxide (R02894, EC 1.4.3.3). Catalysed by D-amino-acid oxidase: DAO (120988861).
- Peptide => L-Proline. Peptide + H2O <=> L-Proline + Peptide (R00135, EC 3.4.11.5). Catalysed by cytosol aminopeptidase: LAP3 (120990321).
- trans-3-Hydroxy-L-proline => 1-Pyrroline-2-carboxylate. trans-3-Hydroxy-L-proline <=> 1-Pyrroline-2-carboxylate + H2O (R04374, EC 4.2.1.77). Catalysed by trans-L-3-hydroxyproline dehydratase: L3HYPDH (120981724).

[Modules complete in this genome]
- Polyamine biosynthesis, arginine => ornithine => putrescine (M00134)
- GABA biosynthesis, eukaryotes, putrescine => GABA (M00135)
- Creatine pathway (M00047)
- Proline biosynthesis, glutamate => proline (M00015)
- Proline degradation, proline => glutamate (M00970)
- Proline metabolism (M00972)
